EMBL GEMs Helicobacter pametensis ATCC 51478: TCA cycle
Organism: Helicobacter pametensis ATCC 51478
3 reactions and 9 genes.
The model file names no subsystems; reactions are grouped by the subsystem or pathway that their identifiers have in BiGG, VMH, KEGG or MetaCyc, so a group may be only a fragment of its pathway.

1. FRD5, EC 1.3.99.1
   Fumarate + Menaquinol 6 -> Succinate + Menaquinone 6  (cytosol)
   Genes: WP_027327421.1 and WP_027327422.1 and WP_034583950.1

2. 2-oxoglutarate synthase (rev) (OOR3r), EC 1.2.7.3
   2-Oxoglutarate + CoA + H+ + Oxidized ferredoxin -> CO2 + Succinyl-CoA + Reduced ferredoxin  (cytosol)
   Genes: WP_027326775.1 and WP_027326776.1 and WP_027326777.1 and WP_034583300.1

3. Pyruvate carboxylase (PC), EC 6.4.1.1
   ATP + Bicarbonate + Pyruvate -> ADP + H+ + Oxaloacetate + Phosphate  (cytosol)
   Genes: WP_027326628.1 or (WP_027326628.1 and WP_027327456.1)